1,6-anhydro-N-acetylmuramate degradation in Pseudomonas baltica

Class: Amino-sugar metabolism. Proteins placed by automatic annotation (unreviewed entries).

Member: anhydro-N-acetylmuramic acid kinase (EC 2.7.1.170). Genes: anmK (H7993_18900, A0A7X1G8L4)
  1,6-anhydro-N-acetyl-beta-muramate + ATP + H2O = N-acetyl-D-muramate 6-phosphate + ADP + H(+) [RHEA:24952]
